5-methoxycarbonylmethyl-2-thiouridine-tRNA biosynthesis in Rotaria sordida

Class: tRNA modification. Proteins placed by automatic annotation (unreviewed entries).

Other members. Genes: JXQ802_LOCUS1085 (A0A813NKY9), JXQ802_LOCUS1173 (A0A813NWV4), JXQ802_LOCUS4623 (A0A813T4U7), JXQ802_LOCUS4576 (A0A813TAE7), JXQ802_LOCUS11290 (A0A814CKQ4), JXQ802_LOCUS11323 (A0A814CSH0), JXQ802_LOCUS23895 (A0A814HAW3), JXQ802_LOCUS30400 (A0A814LUH5), JXQ802_LOCUS3457 (A0A814NW98), JXQ802_LOCUS30427 (A0A814PT11), JXQ802_LOCUS40605 (A0A814Y2P6), JXQ802_LOCUS26127 (A0A814YTK1), JXQ802_LOCUS26512 (A0A814ZEK2), JXQ802_LOCUS26706 (A0A814ZSR5), JXQ802_LOCUS47534 (A0A816AC14), JXQ802_LOCUS25577 (A0A818YFT5)
